Transport, extracellular in Phocea massiliensis Marseille P2769
Subsystem of EMBL GEMs Phocea massiliensis Marseille P2769, a genome-scale metabolic model of Phocea massiliensis Marseille P2769. It holds 29 reactions and 7 genes.
The model file names no subsystems; reactions are grouped by the subsystem or pathway that their identifiers have in BiGG, VMH, KEGG or MetaCyc, so a group may be only a fragment of its pathway.

1. Acetaldehyde reversible transport
   Acetaldehyde [extracellular space] <=> Acetaldehyde [cytosol]
   Genes: none (spontaneous)

2. L alanine reversible transport via proton symport
   L-Alanine [extracellular space] + H+ [extracellular space] <=> L-Alanine [cytosol] + H+ [cytosol]
   Genes: WP_071428405.1

3. Alanine-Sodium symporter
   L-Alanine [extracellular space] + Sodium [extracellular space] => L-Alanine [cytosol] + Sodium [cytosol]
   Genes: WP_071428405.1

4. D arabinose reversible transport
   D Arabinose [extracellular space] <=> D Arabinose [cytosol]

5. ARGtiDF
   L-Arginine [extracellular space] <=> L-Arginine [cytosol]

6. Benzoate transport (diffusion)
   Benzoate [extracellular space] <=> Benzoate [cytosol]
   Genes: none (spontaneous)

7. CO2 transporter via diffusion
   CO2 [extracellular space] <=> CO2 [cytosol]
   Genes: none (spontaneous)

8. Deoxycytidine transport in via proton symport
   Deoxycytidine [extracellular space] + H+ [extracellular space] => Deoxycytidine [cytosol] + H+ [cytosol]

9. D lactate transport via proton symport
   H+ [extracellular space] + D-Lactate [extracellular space] <=> H+ [cytosol] + D-Lactate [cytosol]

10. Ethanolamine transport via diffusion  extracellular
   Ethanolamine [extracellular space] <=> Ethanolamine [cytosol]

11. Glyceraldehyde facilitated diffusion
   D-Glyceraldehyde [extracellular space] <=> D-Glyceraldehyde [cytosol]

12. Glycine reversible transport via proton symport
   Glycine [extracellular space] + H+ [extracellular space] <=> Glycine [cytosol] + H+ [cytosol]
   Genes: WP_071428405.1

13. Guanine reversible transport via proton symport
   Guanine [extracellular space] + H+ [extracellular space] => Guanine [cytosol] + H+ [cytosol]
   Genes: WP_083386510.1

14. H2O transport via diffusion
   H2O [extracellular space] <=> H2O [cytosol]
   Genes: none (spontaneous)

15. H2St
   Hydrogen sulfide [extracellular space] <=> Hydrogen sulfide [cytosol]
   Genes: none (spontaneous)

16. Hypoxanthine reversible transport via proton symport
   H+ [extracellular space] + Hypoxanthine [extracellular space] => H+ [cytosol] + Hypoxanthine [cytosol]
   Genes: WP_083386510.1

17. Potassium reversible transport  via proton symport
   H+ [extracellular space] + Potassium [extracellular space] => H+ [cytosol] + Potassium [cytosol]
   Genes: WP_082398577.1

18. LYStiDF
   L-Lysine [extracellular space] <=> L-Lysine [cytosol]

19. Maltopentaose transport via ABC system
   ATP [cytosol] + H2O [cytosol] + Maltopentaose [extracellular space] => ADP [cytosol] + H+ [cytosol] + Maltopentaose [cytosol] + Phosphate [cytosol]

20. Nicotinic acid transport
   Nicotinate [extracellular space] => Nicotinate [cytosol]

21. Sodium proton antiporter  HNA is 11
   Sodium [cytosol] + H+ [extracellular space] => H+ [cytosol] + Sodium [extracellular space]
   Genes: WP_054331932.1 or WP_071427536.1

22. Ammonia reversible transport
   Ammonium [extracellular space] <=> Ammonium [cytosol]
   Genes: none (spontaneous)

23. Nmntp
   H+ [extracellular space] + NMN [extracellular space] => H+ [cytosol] + NMN [cytosol]

24. O2 transport  diffusion
   O2 [extracellular space] <=> O2 [cytosol]
   Genes: none (spontaneous)

25. Pantothenate reversible transport via proton symport
   H+ [extracellular space] + (R)-Pantothenate [extracellular space] <=> H+ [cytosol] + (R)-Pantothenate [cytosol]

26. Putrescine/ornithine antiporter
   Ornithine [cytosol] + Putrescine [extracellular space] <=> Putrescine [cytosol] + Ornithine [extracellular space]
   Genes: WP_071428307.1

27. Pyridoxine transport via diffusion
   Pyridoxine [extracellular space] <=> Pyridoxine [cytosol]

28. Spermidine transport out via proton antiport
   Spermidine [cytosol] + H+ [extracellular space] => H+ [cytosol] + Spermidine [extracellular space]
   Genes: WP_083386348.1

29. Thiamine transport in via proton symport
   H+ [extracellular space] + Thiamin [extracellular space] => H+ [cytosol] + Thiamin [cytosol]